Valine, leucine and isoleucine degradation in Saccharopolyspora erythraea NRRL 2338
Subsystem of EMBL GEMs Saccharopolyspora erythraea NRRL 2338, a genome-scale metabolic model of Saccharopolyspora erythraea NRRL 2338. It holds 5 reactions and 3 genes.
The model file names no subsystems; reactions are grouped by the subsystem or pathway that their identifiers have in BiGG, VMH, KEGG or MetaCyc, so a group may be only a fragment of its pathway.

- H2O + 2-Methylprop-2-enoyl-CoA → (S)-3-Hydroxyisobutyryl-CoA in the cytosol. 3-hydroxyacyl-CoA dehydratase (3-hydroxyisobutyryl-CoA) (mitochondria) (EC 4.2.1.17), no gene assigned.
- H2O + Trans-2-Methylbut-2-enoyl-CoA ⇌ (S)-3-Hydroxy-2-methylbutyryl-CoA in the cytosol. 2 Methylprop 2 enoyl CoA  2 Methylbut 2 enoyl CoA (EC 4.2.1.17), encoded by SACE_RS29795 [WP_009944346_1].
- NAD+ + (S)-3-Hydroxy-2-methylbutyryl-CoA ⇌ H+ + NADH + 2-Methyl-3-acetoacetyl-CoA in the cytosol. 3 hydroxyacyl CoA dehydrogenase  2 Methylacetoacetyl CoA (EC 1.1.1.35), no gene assigned.
- CoA + 2-Methyl-3-acetoacetyl-CoA → Acetyl-CoA + Propanoyl-CoA in the cytosol. 2-Methylacetyl-CoA thiolase (EC 2.3.1.9), encoded by SACE_RS04380 [WP_009944150_1] or SACE_RS19465 [WP_009946701_1].
- (S)-3-Methyl-2-oxopentanoate + CoA + NAD+ → CO2 + NADH + 2-Methylbutanoyl-CoA in the cytosol. 2-oxoisovalerate dehydrogenase (acylating; 3-methyl-2-oxopentanoate) (EC 1.2.1.25), no gene assigned.

Genes: SACE_RS29795, SACE_RS04380, SACE_RS19465